AMP biosynthesis via de novo pathway in Aeoliella mucimassa

Class: Purine metabolism. Proteins placed by automatic annotation (unreviewed entries).

Sub-pathway: AMP from IMP
Step 1 of 2: adenylosuccinate synthase (EC 6.3.4.4). Genes: purA (Pan181_39590, A0A518ASS1)
  IMP + L-aspartate + GTP = N(6)-(1,2-dicarboxyethyl)-AMP + GDP + phosphate + 2 H(+) [RHEA:15753]
Step 2 of 2: adenylosuccinate lyase (EC 4.3.2.2). Genes: purB (Pan181_15250, A0A518AKW3)
  (2S)-2-[5-amino-1-(5-phospho-beta-D-ribosyl)imidazole-4-carboxamido]succinate = 5-amino-1-(5-phospho-beta-D-ribosyl)imidazole-4-carboxamide + fumarate [RHEA:23920]
  N(6)-(1,2-dicarboxyethyl)-AMP = fumarate + AMP [RHEA:16853]
